Organism: Digitaria exilis
Source: MapMan bin assignment (PLAZA 5.0)

Elicitor peptide precursor (2):
Dexi7A01G0020320, Dexi7B01G0021050

MapMan bin: External stimuli response > damage
Identifier: 26.8
Parent bin: External stimuli response
Child terms with annotated genes: External stimuli response > damage > elicitor peptide precursor (proPEP) (2)
